Organism: Rattus rattus
Source: Rat Genome Database Pathway Ontology annotations
Evidence codes: ISO sequence orthology

Genes annotated directly: ISO from SMPDB (52):
Abcc8 Abcc9 Adrb1 Agtr1 Atp1a1 Atp1a3 Atp1b1 Atp1b2 Atp1b3 Atp1b4 Atp2a2 Cacna1c Cacna1g Cacna1h Cacna2d2 Cacnb1 Chrm2 Dlg1 Fxyd2 Hcn4 Itpr1 Kcna5 Kcnd3 Kcne1 Kcne2
Kcnh2 Kcnip2 Kcnj11 Kcnj2 Kcnj3 Kcnj5 Kcnj8 Kcnk1 Mylk Plcb1 Pln Prkaca Prkar1a Ryr2 Scn5a Slc8a1 Snta1 Sntb1 Sntb2 Tnnc1 Tnnc2 Tnni2 Tnni3 Tnnt1 Tnnt3
Tpm1 Tpm2

Pathway: quinidine pharmacodynamics pathway
The pathway of quinidine-target interaction and of the biochemical or physiological responses to drug. Its primary action is blocking the fast inward sodium current. However, it can impact on other currents and channels, such as the slow inward calcium, the rapid and slow components of the delayed potassium, and the inward potassium rectifier currents, and the ATP-sensitive potassium channel. Genetic variations can cause differences in the response of the organism to the drug.
Identifier: PW:0001851
Parent terms: is a quinidine drug pathway
